Pathway: Human T-cell leukemia virus 1 infection - Antechinus flavipes (yellow-footed antechinus)
KEGG pathway afz05166
Organism: Antechinus flavipes (yellow-footed antechinus) (Eukaryotes > Animals > Mammals > other Metatheria)
Genes are placed on KEGG's reference pathway by orthology. The organism may not use every step.
Class: Human Diseases > Infectious disease: viral

Human T-cell leukemia virus type 1 (HTLV-1) is a pathogenic retrovirus that is associated with adult T-cell leukemia/lymphoma (ATL). It is also strongly implicated in non-neoplastic chronic inflammatory diseases such as HTLV-1-associated myelopathy/tropical spastic paraparesis (HAM/TSP). Expression of Tax, a viral regulatory protein is critical to the pathogenesis. Tax is a transcriptional co-factor that interfere several signaling pathways related to anti-apoptosis or cell proliferation. The modulation of the signaling by Tax involve its binding to transcription factors like CREB/ATF, NF-kappa B, and SRF.

Interactions and regulation (reference wiring, genes placed by orthology)
MYC induces expression of CCND2.
HRAS group (HRAS, KRAS, NRAS, 127537819 [KRAS], 127537860 [KRAS], 127538037 [KRAS], 127538119 [KRAS], 127538128 [KRAS], 127538787 [KRAS], 127538953 [KRAS], 127539191 [KRAS], 127539349 [KRAS], 127539435 [KRAS], 127539441 [KRAS], 127541495 [KRAS], 127564364 [KRAS], 127564665 [KRAS], 127564858 [KRAS], 127564890 [KRAS], 127564892 [KRAS], 127538788 [NRAS], 127538790 [NRAS], 127538791 [NRAS], 127538792 [NRAS], 127538794 [NRAS], 127541494 [NRAS]) activates MAP2K1/MAP2K2.
MAP2K1/MAP2K2 activates MAPK1/MAPK3.
CALR indirectly activates Calcium cation.
Calcium cation activates PPP3CA group (PPP3CA, PPP3CC, PPP3CB, PPP3R1).
PPP3CA group activates NFATC1 group (NFATC1, NFATC2, NFATC3, NFATC4) by dephosphorylation.
NFATC1 group induces expression of 127541142 [IL2].
CANX indirectly activates Calcium cation.
IL2RB/IL2RG activates JAK1/JAK3.
JAK1/JAK3 activates 127560121 [STAT5A]/127560124 [STAT5B] by phosphorylation.
127560121 [STAT5A]/127560124 [STAT5B] induces expression of 127541142 [IL2].
B2M binds 127561112 [MHC1] group (127561112 [MHC1], 127561627 [MHC1], 127561629 [MHC1], 127561733 [MHC1]).
FDPS indirectly activates HRAS group.
CDKN2B inhibits the complex of CDK4 + CCND1/CCND2/CCND3.
The complex of CDK4 + CCND1/CCND2/CCND3 phosphorylates RB1.
RB1 dissociates from E2F1/E2F2/E2F3.
MAD1L1 activates the complex of BUB1B + MAD2L1 + BUB3.
MAD2L1 inhibits CDC20/127554775 [CDC20].
BUB1B inhibits JUN.
JUN induces expression of MMP7/127557437 [MMP7].
ANAPC1 group (ANAPC1, ANAPC2, CDC27, ANAPC4, ANAPC5, CDC16, ANAPC7, CDC23, ANAPC10, ANAPC11, CDC26, ANAPC13, ANAPC15, ANAPC16) inhibits PTTG1 and CCNB2 by ubiquitination.
PTTG1 inhibits ESPL1.
ATM/ATR activates CHEK1/CHEK2 by phosphorylation.
CHEK1/CHEK2 activates TP53 by phosphorylation.
TP53 induces expression of CDKN1A.
CDKN1A inhibits the complex of CCNA2 group (CCNA2, CCNA1, CCNE2, CCNE1) + CDK2.
The complex of CCNA2 group + CDK2 phosphorylates RB1.
TNF activates TNFRSF1A.
TNFRSF1A indirectly activates MAP3K1 and MAP3K3.
MAP3K3 activates the complex of IKBKB + IKBKG by phosphorylation.
The complex of IKBKB + IKBKG phosphorylates NFKBIA.
NFKBIA dissociates from NFKB1/RELA.
NFKB1/RELA induces expression of 127541142 [IL2], IL2RA, IL15, IL15RA, LTA, BCL2L1 and XIAP.
MAP3K1 activates MAP2K4 by phosphorylation.
MAP2K4 activates MAPK10/MAPK9/MAPK8 by phosphorylation.
MAPK10/MAPK9/MAPK8 activates JUN by phosphorylation.
IL1R2/127553548 [IL1R1] indirectly activates MAP3K3.
PIK3R2 group (PIK3R2, PIK3R1, PIK3R3, PIK3CA, PIK3CB, PIK3CD) activates Phosphatidylinositol-3,4,5-trisphosphate.
Phosphatidylinositol-3,4,5-trisphosphate activates AKT1/AKT2/AKT3.
AKT1/AKT2/AKT3 indirectly activates JUN and the complex of IKBKB + IKBKG.
DLG1 activates PTEN.
PTEN inhibits Phosphatidylinositol-3,4,5-trisphosphate.
LTBR indirectly activates MAP3K14.
CD40 indirectly activates MAP3K14.
RELB/NFKB2 induces expression of 127541142 [IL2], IL2RA, IL15, IL15RA, LTA, BCL2L1 and XIAP.
TGFB1/TGFB2/TGFB3 activates TGFBR1/TGFBR2.
TGFBR1/TGFBR2 activates SMAD2/SMAD3 by phosphorylation.
ADCY1 group (ADCY1, ADCY2, ADCY3, ADCY4, ADCY5, ADCY6, ADCY7, ADCY8, ADCY9) activates 3',5'-Cyclic AMP.
3',5'-Cyclic AMP activates PRKACA group (PRKACA, PRKACB, 127543087 [PKA], 127548938 [PKA]).
PRKACA group activates CREB1 group (CREB1, CREB3L2, CREB3L1, CREB3, CREB3L3, CREB3L4, ATF2, ATF4, CREB5, ATF6B) by phosphorylation.
CREB1 group induces expression of CCND1.
NFYB induces expression of 127538517 [MHC2] group (127538517 [MHC2], 127561110 [MHC2], 127561115 [MHC2], 127561116 [MHC2], 127561739 [MHC2], 127561741 [MHC2], 127561747 [MHC2]).
The complex of SRF + ELK4 group (ELK4, ELK1, SPI1, ETS1, ETS2) induces expression of FOS, EGR1, FOSL1 and EGR2.
TCF3 induces expression of POLB, LCK, BAX and CDKN2C.
MYC induces expression of TERT.

Genes
FDPS (127559814): farnesyl diphosphate synthase [K00787; EC 2.5.1.1, 2.5.1.10]
PIK3CA (127552891): phosphatidylinositol 4,5-bisphosphate 3-kinase catalytic subunit alpha isoform isoform X1 [K00922; EC 2.7.1.153]
PIK3CB (127554245): phosphatidylinositol 4,5-bisphosphate 3-kinase catalytic subunit beta isoform [K00922; EC 2.7.1.153]
PIK3CD (127555896): phosphatidylinositol 4,5-bisphosphate 3-kinase catalytic subunit delta isoform [K00922; EC 2.7.1.153]
PTEN (127552159): phosphatidylinositol-3,4,5-trisphosphate 3-phosphatase and dual-specificity protein phosphatase PTEN [K01110; EC 3.1.3.16, 3.1.3.48, 3.1.3.67]
MMP7 (127554920): matrilysin [K01397; EC 3.4.24.23]
127557437: matrilysin-like [K01397; EC 3.4.24.23]
CDK4 (127538222): cyclin-dependent kinase 4 [K02089; EC 2.7.11.22]
BAX (127556582): apoptosis regulator BAX [K02159]
BUB3 (127551670): mitotic checkpoint protein BUB3 isoform X1 [K02180]
CDK2 (127564952): cyclin-dependent kinase 2 isoform X1 [K02206; EC 2.7.11.22]
CHEK1 (127554847): serine/threonine-protein kinase Chk1 [K02216; EC 2.7.11.1]
POLB (127548273): DNA polymerase beta [K02330; EC 2.7.7.7, 4.2.99.-]
ESPL1 (127538318): separin isoform X1 [K02365; EC 3.4.22.49]
MAD2L1 (127540379): mitotic spindle assembly checkpoint protein MAD2A [K02537]
NFKB1 (127541094): nuclear factor NF-kappa-B p105 subunit isoform X1 [K02580]
PIK3R2 (127545225): phosphatidylinositol 3-kinase regulatory subunit beta [K02649]
PIK3R1 (127558297): phosphatidylinositol 3-kinase regulatory subunit alpha isoform X1 [K02649]
PIK3R3 (127563398): phosphatidylinositol 3-kinase regulatory subunit gamma isoform X1 [K02649]
ETS1 (127554816): protein C-ets-1 [K02678]
HRAS (127540068): GTPase HRas [K02833]
TBPL2 (127549557): TATA box-binding protein-like 2 [K03120]
TBPL1 (127562232): TATA box-binding protein-like 1 [K03120]
TBP (127562469): TATA-box-binding protein [K03120]
TNF (127559172): tumor necrosis factor superfamily, member 2 [K03156]
TNFRSF1A (127538963): tumor necrosis factor receptor superfamily member 1A [K03158]
LTBR (127539280): lymphotoxin beta receptor TNFR superfamily member 3 [K03159]
CD40 (127550777): tumor necrosis factor receptor superfamily member 5 isoform X1 [K03160]
ANAPC1 (127548403): anaphase-promoting complex subunit 1 [K03348]
ANAPC2 (127549077): anaphase-promoting complex subunit 2 [K03349]
CDC27 (127560386): cell division cycle protein 27 homolog isoform X1 [K03350]
ANAPC4 (127540921): anaphase-promoting complex subunit 4 isoform X1 [K03351]
ANAPC5 (127545449): anaphase-promoting complex subunit 5 isoform X1 [K03352]
CDC16 (127553505): cell division cycle protein 16 homolog [K03353]
ANAPC7 (127545458): anaphase-promoting complex subunit 7 isoform X1 [K03354]
CDC23 (127549954): LOW QUALITY PROTEIN: cell division cycle protein 23 homolog [K03355]
ANAPC10 (127541193): anaphase-promoting complex subunit 10 isoform X1 [K03357]
ANAPC11 (127560628): anaphase-promoting complex subunit 11 [K03358]
CDC26 (127550806): anaphase-promoting complex subunit CDC26 [K03359]
127554775: LOW QUALITY PROTEIN: cell division cycle protein 20 homolog [K03363]
CDC20 (127563462): cell division cycle protein 20 homolog isoform X1 [K03363]
127543087: cAMP-dependent protein kinase catalytic subunit alpha [K04345; EC 2.7.11.11]
PRKACA (127544835): cAMP-dependent protein kinase catalytic subunit alpha [K04345; EC 2.7.11.11]
127548938: cAMP-dependent protein kinase catalytic subunit alpha-like [K04345; EC 2.7.11.11]
PRKACB (127563015): cAMP-dependent protein kinase catalytic subunit beta isoform X1 [K04345; EC 2.7.11.11]
PPP3CA (127540919): protein phosphatase 3 catalytic subunit alpha isoform X1 [K04348; EC 3.1.3.16]
PPP3CC (127548327): serine/threonine-protein phosphatase 2B catalytic subunit gamma isoform isoform X1 [K04348; EC 3.1.3.16]
PPP3CB (127551919): serine/threonine-protein phosphatase 2B catalytic subunit beta isoform isoform X1 [K04348; EC 3.1.3.16]
MAP2K1 (127551242): dual specificity mitogen-activated protein kinase kinase 1 [K04368; EC 2.7.12.2]
MAP2K2 (127544950): dual specificity mitogen-activated protein kinase kinase 2 [K04369; EC 2.7.12.2]
MAPK1 (127545795): mitogen-activated protein kinase 1 isoform X1 [K04371; EC 2.7.11.24]
MAPK3 (127556083): mitogen-activated protein kinase 3 [K04371; EC 2.7.11.24]
ATF4 (127538329): LOW QUALITY PROTEIN: cyclic AMP-dependent transcription factor ATF-4 [K04374]
ELK1 (127542929): ETS domain-containing protein Elk-1 isoform X1 [K04375]
ELK4 (127562649): ETS domain-containing protein Elk-4 [K04376]
MYC (127544452): myc proto-oncogene protein [K04377]
SRF (127561769): serum response factor isoform X1 [K04378]
FOS (127549484): protein c-Fos [K04379]
127553548: interleukin-1 receptor type 1-like isoform X1 [K04386]
IL1R2 (127553550): interleukin-1 receptor type 2 [K04387]
TGFBR2 (127538005): TGF-beta receptor type-2 [K04388; EC 2.7.11.30]
MAP3K1 (127557574): mitogen-activated protein kinase kinase kinase 1 [K04416; EC 2.7.11.25]
MAP3K3 (127560409): mitogen-activated protein kinase kinase kinase 3 isoform X1 [K04421; EC 2.7.11.25]
MAP2K4 (127560734): dual specificity mitogen-activated protein kinase kinase 4 isoform X1 [K04430; EC 2.7.12.2]
MAPK10 (127542137): mitogen-activated protein kinase 10 isoform X1 [K04440; EC 2.7.11.24]
MAPK9 (127550306): mitogen-activated protein kinase 9 isoform X1 [K04440; EC 2.7.11.24]
MAPK8 (127551815): mitogen-activated protein kinase 8 isoform X1 [K04440; EC 2.7.11.24]
NFATC1 (127544078): nuclear factor of activated T-cells, cytoplasmic 1 isoform X1 [K04446]
JUN (127563247): transcription factor Jun [K04448]
ATF2 (127554549): cyclic AMP-dependent transcription factor ATF-2 [K04450]
TP53 (127560870): cellular tumor antigen p53 isoform X1 [K04451]
AKT1 (127549861): RAC-alpha serine/threonine-protein kinase [K04456; EC 2.7.11.1]
AKT2 (127556193): RAC-beta serine/threonine-protein kinase [K04456; EC 2.7.11.1]
AKT3 (127559596): RAC-gamma serine/threonine-protein kinase isoform X1 [K04456; EC 2.7.11.1]
MAP3K14 (127560369): mitogen-activated protein kinase kinase kinase 14 [K04466; EC 2.7.11.25]
NFKB2 (127551517): nuclear factor NF-kappa-B p100 subunit [K04469]
EP300 (127538400): histone acetyltransferase p300 isoform X1 [K04498; EC 2.3.1.48]
CREBBP (127542170): CREB-binding protein [K04498; EC 2.3.1.48]
SMAD2 (127543521): mothers against decapentaplegic homolog 2 [K04500]
SMAD4 (127543493): mothers against decapentaplegic homolog 4 [K04501]
FOSL1 (127541796): fos-related antigen 1 [K04502]
CCND1 (127539835): G1/S-specific cyclin-D1 [K04503]
BCL2L1 (127550456): bcl-2-like protein 1 isoform X1 [K04570]
TGFBR1 (127541471): TGF-beta receptor type-1 [K04674; EC 2.7.11.30]
CDKN2B (127545332): cyclin-dependent kinase 4 inhibitor B [K04685]
XIAP (127543223): E3 ubiquitin-protein ligase XIAP [K04725; EC 2.3.2.27]
ATM (127554958): serine-protein kinase ATM [K04728; EC 2.7.11.1]
NFKBIA (127549751): NF-kappa-B inhibitor alpha [K04734]
RELA (127540746): transcription factor p65 isoform X1 [K04735]
IL2RA (127538217): interleukin-2 receptor subunit alpha [K05068]
IL2RB (127538169): interleukin-2 receptor subunit beta [K05069]
IL2RG (127542639): cytokine receptor common subunit gamma [K05070]
IL15RA (127538218): interleukin-15 receptor subunit alpha isoform X1 [K05074]
127541142: interleukin 2 [K05429]
IL15 (127540840): interleukin 15 [K05433]
LTA (127561060): lymphotoxin-alpha [K05468]
ITGAL (127563043): integrin alpha-L [K05718]
LCK (127555504): tyrosine-protein kinase Lck [K05856; EC 2.7.10.2]
127541140: LOW QUALITY PROTEIN: voltage-dependent anion-selective channel protein 1-like [K05862]
VDAC1 (127549828): voltage-dependent anion-selective channel protein 1 [K05862]
127538715: ADP/ATP translocase 3-like [K05863]
SLC25A31 (127539964): ADP/ATP translocase 4 [K05863]
SLC25A4 (127540685): ADP/ATP translocase 1 [K05863]
127549804: ADP/ATP translocase 3 [K05863]
SLC25A6 (127553688): ADP/ATP translocase 3 [K05863]
CREB1 (127553178): cyclic AMP-responsive element-binding protein 1 isoform X1 [K05870]
KAT2A (127560129): histone acetyltransferase KAT2A isoform X1 [K06062; EC 2.3.1.48]
PPP3R1 (127548157): calcineurin subunit B type 1 isoform X1 [K06268]
CD4 (127564449): T-cell surface glycoprotein CD4 isoform X1 [K06454]
ITGB2 (127562511): integrin beta-2 isoform X1 [K06464]
RB1 (127555178): retinoblastoma-associated protein isoform X1 [K06618]
E2F3 (127544127): transcription factor E2F3 [K06620]
CDKN2C (127563336): cyclin-dependent kinase 4 inhibitor C [K06622]
CDKN1A (127561515): cyclin-dependent kinase inhibitor 1 [K06625]
CCNE2 (127544298): G1/S-specific cyclin-E2 isoform X1 [K06626]
CCNE1 (127550660): G1/S-specific cyclin-E1 isoform X1 [K06626]
CCNA2 (127541195): cyclin-A2 [K06627]
CCNA1 (127555246): cyclin-A1 isoform X1 [K06627]
PTTG1 (127550159): securin [K06635]
BUB1B (127549221): mitotic checkpoint serine/threonine-protein kinase BUB1 beta [K06637; EC 2.7.11.1]
ATR (127552991): serine/threonine-protein kinase ATR [K06640; EC 2.7.11.1]
CHEK2 (127545635): serine/threonine-protein kinase Chk2 isoform X1 [K06641; EC 2.7.11.1]
MAD1L1 (127563986): mitotic spindle assembly checkpoint protein MAD1 [K06679]
NRP1 (127564562): neuropilin-1 isoform X1 [K06724]
127561112: BOLA class I histocompatibility antigen, alpha chain BL3-7-like [K06751]
127561627: DLA class I histocompatibility antigen, A9/A9 alpha chain-like isoform X1 [K06751]
127561629: patr class I histocompatibility antigen, B-2 alpha chain-like isoform X1 [K06751]
127561733: class I histocompatibility antigen, Gogo-OKO alpha chain-like isoform X1 [K06751]
127538517: LOW QUALITY PROTEIN: HLA class II histocompatibility antigen, DP beta 1 chain-like [K06752]
127561110: HLA class II histocompatibility antigen, DR alpha chain [K06752]
127561115: class II histocompatibility antigen, M beta 1 chain [K06752]
127561116: HLA class II histocompatibility antigen, DM alpha chain [K06752]
127561739: H-2 class II histocompatibility antigen, E-S beta chain-like isoform X1 [K06752]
127561741: H-2 class II histocompatibility antigen, E-S beta chain-like [K06752]
127561747: SLA class II histocompatibility antigen, DQ haplotype D beta chain-like isoform X1 [K06752]
IKBKB (127548272): inhibitor of nuclear factor kappa-B kinase subunit beta [K07209; EC 2.7.11.10]
IKBKG (127542289): NF-kappa-B essential modulator isoform X1 [K07210]
SLC2A1 (127555557): MFS transporter, SP family, solute carrier family 2 (facilitated glucose transporter), member 1 [K07299]
127537819: GTPase NRas-like [K07827]
127537860: GTPase NRas-like [K07827]
127538037: ras-like protein [K07827]
127538119: ras-like protein [K07827]
127538128: LOW QUALITY PROTEIN: ras-like protein [K07827]
127538787: ras-like protein [K07827]
127538953: ras-like protein [K07827]
127539191: ras-like protein [K07827]
127539349: GTPase NRas-like [K07827]
127539435: ras-like protein [K07827]
127539441: ras protein let-60-like [K07827]
127541495: ras-like protein [K07827]
127564364: ras-like protein [K07827]
127564665: ras-like protein [K07827]
KRAS (127564806): GTPase KRas isoform X1 [K07827]
127564858: GTPase KRas-like [K07827]
127564890: ras-like protein [K07827]
127564892: GTPase NRas-like [K07827]
127538788: GTPase NRas-like [K07828]
127538790: GTPase NRas-like [K07828]
127538791: GTPase NRas-like [K07828]
127538792: GTPase NRas-like [K07828]
127538794: GTPase NRas-like [K07828]
127541494: ras-like protein [K07828]
NRAS (127559280): GTPase NRas [K07828]
RAN (127545367): GTP-binding nuclear protein Ran [K07936]
ADCY1 (127544134): adenylate cyclase 1 [K08041; EC 4.6.1.1]
ADCY2 (127543614): adenylate cyclase 2 [K08042; EC 4.6.1.1]
ADCY3 (127548786): adenylate cyclase 3 [K08043; EC 4.6.1.1]
ADCY4 (127551100): adenylate cyclase 4 [K08044; EC 4.6.1.1]
ADCY5 (127554148): adenylate cyclase 5 [K08045; EC 4.6.1.1]
ADCY6 (127564773): adenylate cyclase 6 [K08046; EC 4.6.1.1]
ADCY7 (127550695): adenylate cyclase 7 [K08047; EC 4.6.1.1]
ADCY8 (127544457): adenylate cyclase 8 [K08048; EC 4.6.1.1]
ADCY9 (127542142): adenylate cyclase 9 [K08049; EC 4.6.1.1]
CANX (127550312): calnexin [K08054]
B2M (127549336): beta-2-microglobulin [K08055]
CALR (127544804): calreticulin [K08057]
NFYB (127537922): nuclear transcription factor Y subunit beta isoform X1 [K08065]
TRRAP (127564257): LOW QUALITY PROTEIN: transformation/transcription domain-associated protein [K08874]
CREB5 (127539046): cyclic AMP-responsive element-binding protein 5 isoform X1 [K09047]
CREB3L2 (127538146): cyclic AMP-responsive element-binding protein 3-like protein 2 [K09048]
CREB3L1 (127539809): cyclic AMP-responsive element-binding protein 3-like protein 1 [K09048]
CREB3 (127540403): cyclic AMP-responsive element-binding protein 3 [K09048]
CREB3L3 (127544947): cyclic AMP-responsive element-binding protein 3-like protein 3 isoform X1 [K09048]
CREB3L4 (127559872): cyclic AMP-responsive element-binding protein 3-like protein 4 [K09048]
ATF6B (127561098): cyclic AMP-dependent transcription factor ATF-6 beta isoform X1 [K09049]
TCF3 (127545170): transcription factor E2-alpha isoform X1 [K09063]
EGR1 (127549965): early growth response protein 1 [K09203]
RELB (127556338): transcription factor RelB isoform X1 [K09253]
MSX1 (127540497): homeobox protein MSX-1 [K09341]
MSX2 (127550221): homeobox protein MSX-2 [K09341]
127556666: homeobox protein MSX-2-like [K09341]
E2F2 (127555707): transcription factor E2F2 [K09389]
SPI1 (127542000): LOW QUALITY PROTEIN: transcription factor PU.1 [K09438]
CCND2 (127539247): G1/S-specific cyclin-D2 [K10151]
CCND3 (127561736): G1/S-specific cyclin-D3 isoform X1 [K10152]
TERT (127543590): telomerase reverse transcriptase [K11126; EC 2.7.7.49]
JAK1 (127563200): tyrosine-protein kinase JAK1 isoform X1 [K11217; EC 2.7.10.2]
JAK3 (127545236): tyrosine-protein kinase JAK3 [K11218; EC 2.7.10.2]
127560121: signal transducer and activator of transcription 5A [K11223]
127560124: signal transducer and activator of transcription 5B isoform X1 [K11224]
KAT5 (127540744): histone acetyltransferase KAT5 isoform X1 [K11304; EC 2.3.1.48]
DLG1 (127558287): disks large homolog 1 isoform X1 [K12076]
ANAPC13 (127554221): anaphase-promoting complex subunit 13 [K12456]
EGR2 (127552125): E3 SUMO-protein ligase EGR2 [K12496]
TGFB1 (127556228): transforming growth factor beta-1 [K13375]
TGFB2 (127562518): transforming growth factor beta-2 proprotein [K13376]
TGFB3 (127549479): transforming growth factor beta-3 proprotein [K13377]
XPO1 (127548118): exportin-1 isoform X1 [K14290]
VDAC2 (127551885): voltage-dependent anion-selective channel protein 2 [K15040]
VDAC3 (127548278): voltage-dependent anion-selective channel protein 3 [K15041]
RANBP3 (127544889): Ran-binding protein 3 [K15304]
VAC14 (127547656): vacuole morphology and inheritance protein 14 [K15305]
127548554: ran-specific GTPase-activating protein-like [K15306]
ZFP36 (127556133): tristetraprolin [K15308]
CRTC1 (127545181): CREB-regulated transcription coactivator 1 [K15309]
CRTC2 (127559878): CREB-regulated transcription coactivator 2 [K16333]
NFATC2 (127548924): nuclear factor of activated T-cells, cytoplasmic 2 isoform X1 [K17332]
NFATC3 (127547866): nuclear factor of activated T-cells, cytoplasmic 3 isoform X1 [K17333]
NFATC4 (127551102): nuclear factor of activated T-cells, cytoplasmic 4 [K17334]
E2F1 (127550324): transcription factor E2F1 [K17454]
CCNB2 (127551202): G2/mitotic-specific cyclin-B2 [K21770]
ETS2 (127553840): protein C-ets-2 [K21932]
SMAD3 (127551234): mothers against decapentaplegic homolog 3 isoform X1 [K23605]
ANAPC15 (127555258): anaphase-promoting complex subunit 15 [K25228]
ANAPC16 (127551941): anaphase-promoting complex subunit 16 isoform X1 [K25229]
